# Base excision repair - Dietzia kunjamensis
KEGG pathway dkn03410
Organism: Dietzia kunjamensis (Prokaryotes > Bacteria > Actinomycetota > Dietzia)
Genes are placed on KEGG's reference pathway by orthology. The organism may not use every step.
Class: Genetic Information Processing > Replication and repair

[Genes]
- nth (NHB83_02280): endonuclease III [K10773; EC 3.2.2.-, 4.2.99.18]
- NHB83_08860: uracil-DNA glycosylase [K03648; EC 3.2.2.27]
- NHB83_02705: A/G-specific adenine glycosylase [K03575; EC 3.2.2.31]
- NHB83_06860: DNA-3-methyladenine glycosylase [K03652; EC 3.2.2.21]
- mutM (NHB83_08815): bifunctional DNA-formamidopyrimidine glycosylase/DNA-(apurinic or apyrimidinic site) lyase [K10563; EC 3.2.2.23, 4.2.99.18]
- NHB83_05120: Fpg/Nei family DNA glycosylase [K05522; EC 3.2.2.-, 4.2.99.18]
- NHB83_11440: DNA glycosylase [K05522; EC 3.2.2.-, 4.2.99.18]
- NHB83_15630: DNA-3-methyladenine glycosylase [K01247; EC 3.2.2.21]
- NHB83_15180: DNA-3-methyladenine glycosylase I [K01246; EC 3.2.2.20]
- NHB83_09775: mismatch-specific DNA-glycosylase [K03649; EC 3.2.2.28]
- NHB83_04145: exodeoxyribonuclease III [K01142; EC 3.1.11.2]
- NHB83_14230: exodeoxyribonuclease III [K01142; EC 3.1.11.2]
- polA (NHB83_06680): DNA polymerase I [K02335; EC 2.7.7.7]
- ligA (NHB83_09085): NAD-dependent DNA ligase LigA [K01972; EC 6.5.1.2]
